A KEGG organism pathway
Organism: Kribbella flavida (Prokaryotes > Bacteria > Actinomycetota > Kribbella)
Projected from a reference pathway through KEGG orthologs, so not all of it need apply to this organism.

Reactions
* Propanoyl-CoA <=> Propenoyl-CoA. Propanoyl-CoA + Oxygen <=> Propenoyl-CoA + Hydrogen peroxide (R12356, EC 1.3.3.6). Catalysed by acyl-CoA oxidase: Kfla_6493.
* Propenoyl-CoA <=> 3-Hydroxypropionyl-CoA. 3-Hydroxypropionyl-CoA <=> Propenoyl-CoA + H2O (R03045, EC 4.2.1.17). Catalysed by enoyl-CoA hydratase: Kfla_4929; 3-hydroxyacyl-CoA dehydrogenase / enoyl-CoA hydratase / 3-hydroxybutyryl-CoA epimerase: Kfla_3678.
* 3-Oxopropanoate => Acetyl-CoA. 3-Oxopropanoate + CoA + NAD+ <=> Acetyl-CoA + CO2 + NADH + H+ (R00705, EC 1.2.1.18, 1.2.1.27). Catalysed by malonate-semialdehyde dehydrogenase (acetylating) / methylmalonate-semialdehyde dehydrogenase: Kfla_1695.
* 3-Oxopropanoate => Acetyl-CoA. 3-Oxopropanoate + CoA + NADP+ <=> Acetyl-CoA + CO2 + NADPH + H+ (R00706, EC 1.2.1.18). Catalysed by malonate-semialdehyde dehydrogenase (acetylating) / methylmalonate-semialdehyde dehydrogenase: Kfla_1695.
* beta-Alanine <=> 3-Oxopropanoate. beta-Alanine + 2-Oxoglutarate <=> 3-Oxopropanoate + L-Glutamate (R00908, EC 2.6.1.19). Catalysed by 4-aminobutyrate aminotransferase: Kfla_4734.
* beta-Alanine => Pantothenate. ATP + (R)-Pantoate + beta-Alanine <=> AMP + Diphosphate + Pantothenate (R02473, EC 6.3.2.1). Catalysed by pantoate--beta-alanine ligase: Kfla_6447.
* L-Aspartate => beta-Alanine. L-Aspartate <=> beta-Alanine + CO2 (R00489, EC 4.1.1.11). Catalysed by aspartate 1-decarboxylase: Kfla_1213.
* 5,6-Dihydrouracil <=> 3-Ureidopropionate. 5,6-Dihydrouracil + H2O <=> 3-Ureidopropionate (R02269, EC 3.5.2.2). Catalysed by dihydropyrimidinase: Kfla_1727.
* 3-Ureidopropionate <=> beta-Alanine. 3-Ureidopropionate + H2O <=> beta-Alanine + CO2 + Ammonia (R00905, EC 3.5.1.6). Catalysed by beta-ureidopropionase: Kfla_1726; beta-ureidopropionase / N-carbamoyl-L-amino-acid hydrolase: Kfla_6772.
* 3-Aminopropanal => beta-Alanine. 3-Aminopropanal + NAD+ + H2O <=> beta-Alanine + NADH + H+ (R00904, EC 1.2.1.3). Catalysed by aldehyde dehydrogenase (NAD+): Kfla_1385.
* 4-Aminobutyraldehyde => 4-Aminobutanoate. 4-Aminobutyraldehyde + NAD+ + H2O <=> 4-Aminobutanoate + NADH + H+ (R02549, EC 1.2.1.3). Catalysed by aldehyde dehydrogenase (NAD+): Kfla_1385.

Name of this pathway: beta-Alanine metabolism - Kribbella flavida
KEGG pathway kfl00410
Class: Metabolism > Metabolism of other amino acids
